A KEGG organism pathway
Organism: Fusarium oxysporum (Eukaryotes > Fungi > Ascomycetes > Sordariomycetes)
Genes are placed on KEGG's reference pathway by orthology. The organism may not use every step.

Reaction sequence 1
1) L-Glutamate => 4-Aminobutanoate. L-Glutamate <=> 4-Aminobutanoate + CO2 (R00261, EC 4.1.1.15). Catalysed by glutamate decarboxylase: FOXG_01784, FOXG_10235, FOXG_11134.
2) 4-Aminobutanoate <=> Succinate semialdehyde. 4-Aminobutanoate + 2-Oxoglutarate <=> Succinate semialdehyde + L-Glutamate (R01648, EC 2.6.1.19). Catalysed by 4-aminobutyrate aminotransferase / (S)-3-amino-2-methylpropionate transaminase: FOXG_02078, FOXG_09337.
3) Succinate semialdehyde => Succinate. Succinate semialdehyde + NAD+ + H2O <=> Succinate + NADH + H+ (R00713, EC 1.2.1.16). Catalysed by succinate-semialdehyde dehydrogenase / glutarate-semialdehyde dehydrogenase: FOXG_00814, FOXG_01322, FOXG_02077, FOXG_11436, FOXG_12985. Alternatively: Succinate semialdehyde + NADP+ + H2O <=> Succinate + NADPH + H+ (R00714, EC 1.2.1.16, 1.2.1.79). Catalysed by succinate-semialdehyde dehydrogenase / glutarate-semialdehyde dehydrogenase: FOXG_00814, FOXG_01322, FOXG_02077, FOXG_11436, FOXG_12985.

Further reactions
* L-Glutamate <=> Ammonia + 2-Oxoglutarate. L-Glutamate + NAD+ + H2O <=> 2-Oxoglutarate + Ammonia + NADH + H+ (R00243, EC 1.4.1.2). Catalysed by glutamate dehydrogenase: FOXG_11520.
* L-Glutamine + 2-Oxoglutarate => L-Glutamate. 2 L-Glutamate + NAD+ <=> L-Glutamine + 2-Oxoglutarate + NADH + H+ (R00093, EC 1.4.1.14). Catalysed by glutamate synthase (NADH): FOXG_11281.
* L-Glutamate <=> Ammonia + 2-Oxoglutarate. L-Glutamate + NADP+ + H2O <=> 2-Oxoglutarate + Ammonia + NADPH + H+ (R00248, EC 1.4.1.4). Catalysed by glutamate dehydrogenase (NADP+): FOXG_01626.
* L-Glutamate => L-Glutamine. ATP + L-Glutamate + Ammonia <=> ADP + Orthophosphate + L-Glutamine (R00253, EC 6.3.1.2). Catalysed by glutamine synthetase: FOXG_01301, FOXG_05182, FOXG_10902.
* L-Glutamine => Ammonia + L-Glutamate. L-Glutamine + H2O <=> L-Glutamate + Ammonia (R00256, EC 6.3.5.5). Catalysed by carbamoyl-phosphate synthase large subunit: FOXG_00172; carbamoyl-phosphate synthase small subunit: FOXG_06251; carbamoyl-phosphate synthase / aspartate carbamoyltransferase: FOXG_06351.
* L-Glutamine => Carbamoyl phosphate. 2 ATP + L-Glutamine + HCO3- + H2O <=> 2 ADP + Orthophosphate + L-Glutamate + Carbamoyl phosphate (R00575, EC 6.3.5.5). Catalysed by carbamoyl-phosphate synthase large subunit: FOXG_00172; carbamoyl-phosphate synthase small subunit: FOXG_06251; carbamoyl-phosphate synthase / aspartate carbamoyltransferase: FOXG_06351.
* 2-Oxoglutaramate => 2-Oxoglutarate. 2-Oxoglutaramate + H2O <=> 2-Oxoglutarate + Ammonia (R00269, EC 3.5.1.3). Catalysed by omega-amidase: FOXG_05167.
* L-Glutamine => D-Glucosamine 6-phosphate. L-Glutamine + D-Fructose 6-phosphate <=> L-Glutamate + D-Glucosamine 6-phosphate (R00768, EC 2.6.1.16). Catalysed by glutamine---fructose-6-phosphate transaminase (isomerizing): FOXG_00190.
* L-Glutamine => 5-Phosphoribosylamine. 5-Phosphoribosylamine + Diphosphate + L-Glutamate <=> L-Glutamine + 5-Phospho-alpha-D-ribose 1-diphosphate + H2O (R01072, EC 2.4.2.14). Catalysed by amidophosphoribosyltransferase: FOXG_08429.
* (S)-1-Pyrroline-5-carboxylate <=> L-Glutamate. (S)-1-Pyrroline-5-carboxylate + NAD+ + 2 H2O <=> L-Glutamate + NADH + H+ (R00707, EC 1.2.1.88). Catalysed by 1-pyrroline-5-carboxylate dehydrogenase: FOXG_00249, FOXG_05871, FOXG_12149.
* (S)-1-Pyrroline-5-carboxylate <=> L-Glutamate. (S)-1-Pyrroline-5-carboxylate + NADP+ + 2 H2O <=> L-Glutamate + NADPH + H+ (R00708, EC 1.2.1.88). Catalysed by 1-pyrroline-5-carboxylate dehydrogenase: FOXG_00249, FOXG_05871, FOXG_12149.
* L-Alanine => Pyruvate. L-Alanine + Glyoxylate <=> Pyruvate + Glycine (R00369, EC 2.6.1.44). Catalysed by alanine-glyoxylate transaminase / serine-glyoxylate transaminase / serine-pyruvate transaminase: FOXG_12829.
* 2-Oxosuccinamate => Oxaloacetate. 2-Oxosuccinamate + H2O <=> Oxaloacetate + Ammonia (R00348, EC 3.5.1.3). Catalysed by omega-amidase: FOXG_05167.
* L-Aspartate <=> Oxaloacetate. L-Aspartate + 2-Oxoglutarate <=> Oxaloacetate + L-Glutamate (R00355, EC 2.6.1.1). Catalysed by aspartate aminotransferase, cytoplasmic: FOXG_02529, FOXG_08326, FOXG_10787, FOXG_13157, FOXG_15613, FOXG_16069, FOXG_18864; aspartate aminotransferase, mitochondrial: FOXG_12671.
* L-Aspartate => Oxaloacetate. L-Aspartate + H2O + Oxygen <=> Oxaloacetate + Ammonia + Hydrogen peroxide (R00357, EC 1.4.3.2). Catalysed by L-amino-acid oxidase: FOXG_05815, FOXG_15820.
* L-Asparagine => L-Aspartate. L-Asparagine + H2O <=> L-Aspartate + Ammonia (R00485, EC 3.5.1.1). Catalysed by L-asparaginase: FOXG_00453, FOXG_04868.
* L-Aspartate <=> L-Asparagine. ATP + L-Aspartate + L-Glutamine + H2O <=> AMP + Diphosphate + L-Asparagine + L-Glutamate (R00578, EC 6.3.5.4). Catalysed by asparagine synthase (glutamine-hydrolysing): FOXG_05490.
* L-Aspartate => N6-(1,2-Dicarboxyethyl)-AMP. GTP + IMP + L-Aspartate <=> GDP + Orthophosphate + N6-(1,2-Dicarboxyethyl)-AMP (R01135, EC 6.3.4.4). Catalysed by adenylosuccinate synthase: FOXG_07942, FOXG_08747, FOXG_19248.
* N6-(1,2-Dicarboxyethyl)-AMP => Fumarate. N6-(1,2-Dicarboxyethyl)-AMP <=> Fumarate + AMP (R01083, EC 4.3.2.2). Catalysed by adenylosuccinate lyase: FOXG_05823, FOXG_16942.
* L-Aspartate => N-Carbamoyl-L-aspartate. Carbamoyl phosphate + L-Aspartate <=> Orthophosphate + N-Carbamoyl-L-aspartate (R01397, EC 2.1.3.2). Catalysed by carbamoyl-phosphate synthase / aspartate carbamoyltransferase: FOXG_06351.
* L-Aspartate => N-(L-Arginino)succinate. ATP + L-Citrulline + L-Aspartate <=> AMP + Diphosphate + N-(L-Arginino)succinate (R01954, EC 6.3.4.5). Catalysed by argininosuccinate synthase: FOXG_07808, FOXG_13797.
* N-(L-Arginino)succinate => Fumarate. N-(L-Arginino)succinate <=> Fumarate + L-Arginine (R01086, EC 4.3.2.1). Catalysed by argininosuccinate lyase: FOXG_01957, FOXG_06253.

The pathway described above: Alanine, aspartate and glutamate metabolism - Fusarium oxysporum
KEGG pathway fox00250
Class: Metabolism > Amino acid metabolism

Modules complete in this genome
* GABA (gamma-Aminobutyrate) shunt (M00027)
